Organism: Bos taurus
Category: Protein Pathway / Gene Regulatory; Apoptosis Signaling; Transport/Degradation; Cellular Response
Propagated by homology from SMP0063772

Description
Apoptotic endonucleases degrade chromosomal DNA during programmed cell death. ICAD and CAD exist in the nucleus in normal cells and is a major endonuclease in apoptosis. Its activation is normally caspase dependent. EndoG resides in mitochondria in normal cells and travels to the nucleus, where it fragments chromosomal DNA upon activation of apoptosis. Once released from the mitochondrial intermembrane space, EndoG activity is caspase independent.

Proteins
Endonuclease G, mitochondrial (ENDOG, A4IFL3); DNA topoisomerase 2 (TOP2A, F1MDU7); High mobility group protein B1 (HMGB1, Q3ZC39); DNA fragmentation factor subunit alpha (DFFA, F1N6C7); CAD protein (CAD, F1MVC0); Caspase-3 (CASP3, Q08DY9); High mobility group protein B2 (HMGB2, Q32L56)

Steps
1. Transport: Endonuclease G, mitochondrial (ENDOG) [Mitochondrion] => Endonuclease G, mitochondrial (ENDOG) [Cytoplasm]
2. Transport: Endonuclease G, mitochondrial (ENDOG) [Cytoplasm] => Endonuclease G, mitochondrial (ENDOG) [Nucleus]
3. ICAD (Bos taurus)_CAD protein (Bos taurus) (CAD, DFFA) => DNA fragmentation factor subunit alpha (DFFA); in Cytoplasm

Regulation
[ICAD:CAD protein] activates (+) CAD-Topo II-HMG 1-HMG 2-H1 (TOP2A, HMGB1, HMGB2, CAD)
Caspase-7 activates (+) [ICAD:CAD protein]
Caspase-3 (CASP3) activates (+) [ICAD:CAD protein]
Granzyme B activates (+) [ICAD:CAD protein]

References
PMID 19393038, PMID 7688144, PMID 3360771, PMID 7870594, PMID 20014975, PMID 22941653, PMID 23519706, PMID 2365081, PMID 15256536

Pathway: Apoptotic DNA Fragmentation and Tissue Homeostasis (SMP0108203, PW109245)